Organism: Plesiomonas shigelloides 302-73. Proteins placed by automatic annotation (unreviewed entries).

Sub-pathway: GMP from XMP (L-Gln route)
Step 1 of 1: GMP synthase (glutamine-hydrolyzing) (EC 6.3.5.2). Genes: guaA (PLESHI_03932, R8ATM9)
  XMP + L-glutamine + ATP + H2O = GMP + L-glutamate + AMP + diphosphate + 2 H(+) [RHEA:11680]

Pathway: GMP biosynthesis (purine metabolism) in Plesiomonas shigelloides 302-73.
